Carbohydrate metabolism > sucrose metabolism > degradation > invertase activities
Avicennia marina, MapMan bin assignment (PLAZA 5.0)

Identifier: 3.1.4.1
Parent bin: Carbohydrate metabolism > sucrose metabolism > degradation
Child terms with annotated genes: Carbohydrate metabolism > sucrose metabolism > degradation > invertase activities > acid beta-fructofuranosidase (CWIN) (4); Carbohydrate metabolism > sucrose metabolism > degradation > invertase activities > acid beta-fructofuranosidase (VIN) (3); Carbohydrate metabolism > sucrose metabolism > degradation > invertase activities > alkaline sucrose-specific invertase (CIN) (7)

Carbohydrate metabolism > sucrose metabolism > degradation > invertase activities > acid beta-fructofuranosidase (CWIN) (4):
MSTRG.19273, MSTRG.5860, MSTRG.5862, MSTRG.8562

Carbohydrate metabolism > sucrose metabolism > degradation > invertase activities > acid beta-fructofuranosidase (VIN) (3):
- MSTRG.127
- MSTRG.27188
- MSTRG.8818

Carbohydrate metabolism > sucrose metabolism > degradation > invertase activities > alkaline sucrose-specific invertase (CIN) (7):
- MSTRG.25457
- MSTRG.21755
- MSTRG.16862
- MSTRG.1539
- MSTRG.5151
- MSTRG.5430
- MSTRG.17719
